MapMan bin: RNA processing > organelle machinery > ribonuclease activities > exo-/endoribonuclease (RNase J)
Species: Trochodendron aralioides
Database: MapMan bin assignment (PLAZA 5.0)
Identifier: 16.11.1.4
Parent bin: RNA processing > organelle machinery > ribonuclease activities

Genes assigned to this bin (2):
- TAR371G0766
- TAR629G1776
